Acetyl-CoA biosynthesis in Actinomadura syzygii

Class: Metabolic intermediate biosynthesis. Proteins placed by automatic annotation (unreviewed entries).

Sub-pathway: acetyl-CoA from acetate
Step 1 of 2: acetate kinase (EC 2.7.2.1). Genes: ackA (FXF65_30620, A0A5D0TW64), ackA (FXF65_22745, A0A5D0U6P7)
  acetate + ATP = acetyl phosphate + ADP [RHEA:11352]
